Gluconeogenesis in Cardinalis cardinalis

Class: Carbohydrate biosynthesis. Proteins placed by automatic annotation (unreviewed entries).

Member: phosphoenolpyruvate carboxykinase (GTP) (EC 4.1.1.32). Genes: Pck1 (CARCAR_R03006, A0A7K5M9K8)
  oxaloacetate + GTP = phosphoenolpyruvate + GDP + CO2 [RHEA:10388]
  L-seryl-[protein] + GTP = O-phospho-L-seryl-[protein] + GDP + H(+) [RHEA:64020]
Member: fructose-bisphosphatase (EC 3.1.3.11). Genes: Fbp2 (CARCAR_R05487, A0A7K5M655), Fbp1 (CARCAR_R05486, A0A7K5M737)
  beta-D-fructose 1,6-bisphosphate + H2O = beta-D-fructose 6-phosphate + phosphate [RHEA:11064]
Member: glucose-6-phosphatase (EC 3.1.3.9). Genes: G6pc (CARCAR_R06447, A0A7K5M500), G6pc2 (CARCAR_R07848, A0A7K5MTQ8)
  D-glucose 6-phosphate + H2O = D-glucose + phosphate [RHEA:16689]
Member: triose-phosphate isomerase (EC 5.3.1.1); methylglyoxal synthase (EC 4.2.3.3). Genes: Tpi1 (CARCAR_R01811, A0A7K5M7X8)
  D-glyceraldehyde 3-phosphate = dihydroxyacetone phosphate [RHEA:18585]
  dihydroxyacetone phosphate = methylglyoxal + phosphate [RHEA:17937]
